MapMan bin: Cell wall organisation > pectin > rhamnogalacturonan I > biosynthesis
Species: Salvia bowleyana
Database: MapMan bin assignment (PLAZA 5.0)
Identifier: 21.3.2.1
Parent bin: Cell wall organisation > pectin > rhamnogalacturonan I
Child terms with annotated genes: Cell wall organisation > pectin > rhamnogalacturonan I > biosynthesis > rhamnosyltransferase (3); Cell wall organisation > pectin > rhamnogalacturonan I > biosynthesis > 1,5-alpha-arabinosyltransferase (1); Cell wall organisation > pectin > rhamnogalacturonan I > biosynthesis > beta-1,4-galactosyltransferase (2)

Cell wall organisation > pectin > rhamnogalacturonan I > biosynthesis > rhamnosyltransferase (3):
SalBow1G7031, SalBow7G3471, SalBow5G3699

Cell wall organisation > pectin > rhamnogalacturonan I > biosynthesis > 1,5-alpha-arabinosyltransferase (1):
SalBow7G0292

Cell wall organisation > pectin > rhamnogalacturonan I > biosynthesis > beta-1,4-galactosyltransferase (2):
SalBow8G0237 SalBow7G2352
